One subsystem of EMBL GEMs Streptomonospora alba YIM 90003, a genome-scale metabolic model of Streptomonospora alba YIM 90003: 14 reactions and 12 genes.
The model file names no subsystems; reactions are grouped by the subsystem or pathway that their identifiers have in BiGG, VMH, KEGG or MetaCyc, so a group may be only a fragment of its pathway.

reaction | equation | compartment | EC | gene rule | PMID
Glycolaldehyde dehydrogenase | Glycolaldehyde + H2O + NAD+ -> Glycolate + 2 H+ + NADH | cytosol | 1.2.1.21 | WP_040270883.1 or WP_040273687.1 or WP_040274552.1 | -
2-amino-4-hydroxy-6-hydroxymethyldihydropteridine diphosphokinase | ATP + 2 Amino 4 hydroxy 6 hydroxymethyl 7 8 dihydropteridine -> AMP + H+ + 2 Amino 4 hydroxy 6 hydroxymethyl 7 8 dihydropteridine diphosphate | cytosol | - | WP_040275356.1 | -
Dihydropteroate synthase | 4-Aminobenzoate + 2 Amino 4 hydroxy 6 hydroxymethyl 7 8 dihydropteridine diphosphate -> Dihydropteroate + Diphosphate | cytosol | 2.5.1.15 | WP_040272905.1 or WP_040275358.1 | -
Aminomethyltransferase | 5-Formyltetrahydrofolate + H+ -> H2O + 5,10-Methenyltetrahydrofolate | cytosol | 2.1.2.10 | WP_040274662.1 | -
Methenyltetrahydrofolate cyclohydrolase | H2O + 5,10-Methenyltetrahydrofolate <-> 10-Formyltetrahydrofolate + H+ | cytosol | 3.5.4.9 | WP_040276204.1 | -
Formyltetrahydrofolate deformylase | 10-Formyltetrahydrofolate + H2O -> Formate + H+ + 5,6,7,8-Tetrahydrofolate | cytosol | 3.5.1.10 | WP_040271072.1 | -
Glycine Cleavage System | Glycine + NAD+ + 5,6,7,8-Tetrahydrofolate -> CO2 + 5,10-Methylenetetrahydrofolate + NADH + Ammonium | cytosol | 2.1.2.10 | WP_040274660.1 | -
Methylenetetrahydrofolate dehydrogenase (NADP) | 5,10-Methylenetetrahydrofolate + NADP+ <-> 5,10-Methenyltetrahydrofolate + NADPH | cytosol | 1.5.1.5 | WP_040276204.1 | -
Tetrahydrofolate aminomethyltransferase | H2O + 5,10-Methenyltetrahydrofolate -> 5-Formyltetrahydrofolate + H+ | cytosol | 2.1.2.10 | - | -
5 formethyltetrahydrofolate cyclo ligase | 5-Formyltetrahydrofolate + ATP -> ADP + 5,10-Methenyltetrahydrofolate + Phosphate | cytosol | 6.3.3.2 | WP_052810249.1 | -
Methylenetetrahydrofolate dehydrogenase  NAD | 5,10-Methylenetetrahydrofolate + NAD+ -> 5,10-Methenyltetrahydrofolate + NADH | cytosol | 1.5.1.15 | WP_040276204.1 | -
5,10-methylenetetrahydrofolate reductase (NADH) | 2 H+ + 5,10-Methylenetetrahydrofolate + NADH -> 5-Methyltetrahydrofolate + NAD+ | cytosol | 1.5.1.20 | WP_040273675.1 | -
5,10-methylenetetrahydrofolate reductase (NADH) | H+ + 5,10-Methylenetetrahydrofolate + NADH -> 5-Methyltetrahydrofolate + NAD+ | cytosol | 1.5.1.20 | WP_040273675.1 | -
5 10 methylenetetrahydrofolatereductase  NADPH | 2 H+ + 5,10-Methylenetetrahydrofolate + NADPH -> 5-Methyltetrahydrofolate + NADP+ | cytosol | 1.5.1.20 | WP_040273675.1 | -

Subsystem: Folate Metabolism